Tricarboxylic acid cycle in Ramlibacter tataouinensis

Class: Carbohydrate metabolism. Proteins placed by automatic annotation (unreviewed entries).

Sub-pathway: isocitrate from oxaloacetate
Step 1 of 2: citrate synthase (unknown stereospecificity) (EC 2.3.3.16); citrate (Si)-synthase (EC 2.3.3.1). Genes: gltA (UC35_03210, A0A127JQ08)
  oxaloacetate + acetyl-CoA + H2O = citrate + CoA + H(+) [RHEA:16845]
Step 2 of 2: aconitate hydratase (EC 4.2.1.3). Genes: acnA (UC35_03105, A0A127JPY3)
  citrate = D-threo-isocitrate [RHEA:10336]
Step 2 of 2: aconitate hydratase (EC 4.2.1.3); 2-methylisocitrate dehydratase (EC 4.2.1.99). Genes: UC35_03145 (A0A127JPU7)
  citrate = D-threo-isocitrate [RHEA:10336]
  (2S,3R)-3-hydroxybutane-1,2,3-tricarboxylate = 2-methyl-cis-aconitate + H2O [RHEA:17941]

Sub-pathway: succinate from succinyl-CoA (ligase route)
Step 1 of 1: succinate--CoA ligase (ADP-forming) (EC 6.2.1.5); succinate--CoA ligase (GDP-forming) (EC 6.2.1.4). Genes: sucC (UC35_09830, A0A127JT55), sucD (UC35_09825, A0A127JT65)
  succinate + ATP + CoA = succinyl-CoA + ADP + phosphate [RHEA:17661]
  GTP + succinate + CoA = succinyl-CoA + GDP + phosphate [RHEA:22120]

Sub-pathway: fumarate from succinate (eukaryal route)
Step 1 of 1: succinate dehydrogenase (EC 1.3.5.1). Genes: UC35_03195 (A0A127JPV8)
  a quinone + succinate = fumarate + a quinol [RHEA:40523]

Sub-pathway: (S)-malate from fumarate
Step 1 of 1: fumarate hydratase (EC 4.2.1.2). Genes: fumC (UC35_01345, A0A127JP77)
  (S)-malate = fumarate + H2O [RHEA:12460]

Not placed at a step:
Other members. Genes: UC35_03190 (A0A127JQ86), UC35_13865 (A0A127JUQ5)
